Pathway: Ubiquitin mediated proteolysis - Anopheles gambiae (malaria mosquito)
KEGG pathway aga04120
Organism: Anopheles gambiae (malaria mosquito) (Eukaryotes > Animals > Insects > Diptera)
Genes are placed on KEGG's reference pathway by orthology. The organism may not use every step.
Class: Genetic Information Processing > Folding, sorting and degradation

Genes:
  1281153: polyubiquitin-B [K08770]
  3290537: polyubiquitin-C [K08770]
  1273370: polyubiquitin-C [K08770]
  RpL40 (1278028): ubiquitin-ribosomal protein eL40 fusion protein [K02927]
  Aos1 (1274605): SUMO-activating enzyme subunit 1 [K10684; EC 6.2.1.45]
  Uba2 (1275487): SUMO-activating enzyme subunit 2 [K10685; EC 6.2.1.45]
  Uba3 (1274777): nedd8-activating enzyme E1 catalytic subunit [K10686; EC 6.2.1.64]
  Ubc6 (1271594): ubiquitin-conjugating enzyme E2-17 kDa [K10573; EC 2.3.2.23]
  vih (1276899): ubiquitin-conjugating enzyme E2 C [K06688; EC 2.3.2.23]
  eff (1272120): ubiquitin-conjugating enzyme E2-17 kDa [K06689; EC 2.3.2.23]
  Ubc2 (1278000): ubiquitin-conjugating enzyme E2-24 kDa [K20217; EC 2.3.2.23]
  1280493: NEDD8-conjugating enzyme UBE2F [K10687; EC 2.3.2.34]
  Ube2g1 (1269310): ubiquitin-conjugating enzyme E2 G1 [K10575; EC 2.3.2.23]
  Ubc7 (1269385): ubiquitin-conjugating enzyme E2 G2 [K04555; EC 2.3.2.23]
  UbcE2H (1278673): ubiquitin-conjugating enzyme E2 H [K10576; EC 2.3.2.23]
  1280569: SUMO-conjugating enzyme UBC9-A [K10577]
  lwr (1270852): SUMO-conjugating enzyme UBC9-B [K10577]
  1271745: SUMO-conjugating enzyme UBC9-A isoform X2 [K10577]
  1276625: ubiquitin-conjugating enzyme E2 J2 [K04554; EC 2.3.2.23]
  Ubc4 (1275105): ubiquitin-conjugating enzyme E2-22 kDa [K04649; EC 2.3.2.23]
  Ubc10 (1272856): ubiquitin-conjugating enzyme E2-18 kDa isoform X3 [K04552; EC 2.3.2.23]
  UbcE2M (1276584): NEDD8-conjugating enzyme Ubc12 [K10579; EC 2.3.2.34]
  1274904: ubiquitin-conjugating enzyme E2 N [K10580; EC 2.3.2.23]
  1273766: (E3-independent) E2 ubiquitin-conjugating enzyme UBE2O isoform X1 [K10581; EC 2.3.2.24]
  1275437: ubiquitin-conjugating enzyme E2Q-like protein 1 [K10582; EC 2.3.2.23]
  1281721: ubiquitin-conjugating enzyme E2 Q2 isoform X2 [K10582; EC 2.3.2.23]
  1275526: ubiquitin-conjugating enzyme E2 R2 [K02207; EC 2.3.2.23]
  1276032: ubiquitin-conjugating enzyme E2 W isoform X1 [K10688; EC 2.3.2.23, 2.3.2.25]
  Ube3a (3291570): ubiquitin-protein ligase E3A isoform X1 [K10587; EC 2.3.2.26]
  1276563: ubiquitin-protein ligase E3B [K10588; EC 2.3.2.26]
  1278379: ubiquitin-protein ligase E3C [K10589; EC 2.3.2.26]
  1272379: E3 ubiquitin-protein ligase Nedd-4 isoform X1 [K10591; EC 2.3.2.26]
  Nedd4 (1273805): E3 ubiquitin-protein ligase Nedd-4 isoform X1 [K10591; EC 2.3.2.26]
  hyd (1281389): E3 ubiquitin-protein ligase hyd isoform X2 [K10593; EC 2.3.2.26]
  Herc4 (1270105): probable E3 ubiquitin-protein ligase HERC4 isoform X2 [K10615; EC 2.3.2.26]
  Ube4A (1281494): ubiquitin conjugation factor E4 A [K10596; EC 2.3.2.27]
  Ube4B (1278085): ubiquitin conjugation factor E4 B [K10597; EC 2.3.2.27]
  STUB1 (1279886): E3 ubiquitin-protein ligase CHIP [K09561; EC 2.3.2.27]
  Prp19 (1269914): pre-mRNA-processing factor 19 [K10599; EC 2.3.2.27]
  park (1277163): E3 ubiquitin-protein ligase parkin isoform X2 [K04556; EC 2.3.2.31]
  sina (5667260): E3 ubiquitin-protein ligase sina [K04506; EC 2.3.2.27]
  Traf6 (1272949): TNF receptor-associated factor 3 [K03175; EC 2.3.2.27]
  11175646: uncharacterized protein LOC11175646 [K10143; EC 2.3.2.27]
  Diap1 (1269873): death-associated inhibitor of apoptosis 1 [K16061]
  4576426: death-associated inhibitor of apoptosis 1 [K16061]
  1269874: E3 ubiquitin-protein ligase XIAP [K16061]
  1269875: death-associated inhibitor of apoptosis 1 [K16061]
  1270611: death-associated inhibitor of apoptosis 2 [K16061]
  Su(var)2-10 (1274857): E3 SUMO-protein ligase PIAS2 isoform X1 [K04706, K16063; EC 2.3.2.-, 2.3.2.-]
  sip3 (1273849): E3 ubiquitin-protein ligase HRD1 [K10601; EC 2.3.2.27]
  Fancl (1270376): E3 ubiquitin-protein ligase Fancl [K10606; EC 2.3.2.27]
  1274040: E3 ubiquitin-protein ligase TRIM37 [K10608; EC 2.3.2.27]
  4576818: E3 ubiquitin-protein ligase TRIM37 isoform X1 [K10608; EC 2.3.2.27]
  1274908: RING-box protein 1A [K03868; EC 2.3.2.32]
  Cul1 (1277942): cullin-1 [K03347]
  1275570: S-phase kinase-associated protein 1 [K03094]
  slmb (1281180): beta-TrCP [K03362]
  Skp2 (1270388): S-phase kinase-associated protein 2 [K03875]
  ago (1276064): F-box/WD repeat-containing protein 7 isoform X1 [K10260]
  Cul2 (1274269): cullin-2 [K03870]
  EloC (1271221): elongin-C isoform X2 [K03872]
  EloB (1273825): elongin-B [K03873]
  Vhl (1273466): protein Vhl [K03871]
  Cul3 (1277848): cullin-3 isoform X1 [K03869]
  Keap1 (1274312): kelch-like ECH-associated protein 1B isoform X2 [K10456]
  RhoBTB (1277081): rho-related BTB domain-containing protein 1 isoform X1 [K07868]
  Cul4 (1269506): cullin-4A [K10609]
  pic (1273487): DNA damage-binding protein 1 [K10610]
  abo (1281225): DET1 homolog [K10571]
  Roc2 (1276246): RING-box protein 2 [K10611]
  Cul5 (1273558): cullin-5 [K10612]
  morula (1274729): anaphase-promoting complex subunit 2 [K03349]
  fzy (1271249): cell division cycle protein 20 homolog [K03363]
  3291384: protein cortex isoform X1 [K03363]
  fzr (1281339): fizzy-related protein homolog [K03364]
  shtd (1271882): anaphase-promoting complex subunit 1 [K03348]
  Cdc27 (1269539): cell division cycle protein 27 homolog [K03350]
  APC4 (1273619): anaphase-promoting complex subunit 4 [K03351]
  ida (1276265): anaphase-promoting complex subunit 5 [K03352]
  Cdc16 (1275908): cell division cycle protein 16 homolog [K03353]
  APC7 (1269494): anaphase-promoting complex subunit 7 [K03354]
  1279299: cell division cycle protein 23 homolog [K03355]
  APC10 (1280849): anaphase-promoting complex subunit 10 [K03357]
  1269849: anaphase-promoting complex subunit 15 [K25228]
